AGORA2 Staphylococcus haemolyticus R1P1: Vitamin B2 metabolism
Organism: Staphylococcus haemolyticus R1P1
12 reactions and 14 genes.

reaction | equation | compartment | EC | gene rule | PMID
3,4-Dihydroxy-2-butanone-4-phosphate synthase | D-ribulose 5-phosphate(2-) → 3,4-dihydroxy-2-butanone 4-phosphate + Formate + H+ | cytosol | 4.1.99.12 | 1134914.3.2031_6.peg | -
riboflavin synthase | 4-(1-D-Ribitylamino)-5-aminouracil + 3,4-dihydroxy-2-butanone 4-phosphate → 6,7-Dimethyl-8-(1-D-ribityl)lumazine + 2 H2O + phosphate | cytosol | 2.5.1.9 | 1134914.3.2032_8.peg | -
riboflavin synthase | 2 6,7-Dimethyl-8-(1-D-ribityl)lumazine → 4-(1-D-Ribitylamino)-5-aminouracil + Riboflavin | cytosol | 2.5.1.9 | 1134914.3.2030_10.peg | -
Riboflavin Kinase | ATP + Riboflavin → ADP + FMN + H+ | cytosol | 2.7.1.26 | 1134914.3.339_19_17.peg | -
FMN Adenylyltransferase | ATP + FMN + H+ → FAD + Diphosphate | cytosol | 2.7.7.2 | 1134914.3.339_19_17.peg | -
diaminohydroxyphosphoribosylaminopryrimidine deaminase (25drapp) | 2,5-Diamino-6-(ribosylamino)-4-(3H)-pyrimidinone 5-phosphate + H2O + H+ → 5-Amino-6-(5-phosphoribosylamino)uracil + Ammonium | cytosol | 3.5.4.26 | 1134914.3.2029_2_5.peg | -
5-amino-6-(5-phosphoribosylamino)uracil reductase | 5-Amino-6-(5-phosphoribosylamino)uracil + H+ + NADPH → 5-Amino-6-(5-phosphoribitylamino)uracil + NADP+ | cytosol | 1.1.1.193 | 1134914.3.2029_2_5.peg | -
Ferroxidase | 4 Fe2+ + 4 H+ + O2 → 4 Fe3+ + 2 H2O | cytosol | 1.16.3.1 | O5S_RS0108810 | -
GTP cyclohydrolase II | GTP + 3 H2O → 2,5-Diamino-6-hydroxy-4-(5-phosphoribosylamino)-pyrimidine + Formate + 2 H+ + Diphosphate | cytosol | 3.5.4.25 | 1134914.3.2031_6.peg | -
diaminohydroxyphosphoribosylaminopyrimidine deaminase | 2,5-Diamino-6-hydroxy-4-(5-phosphoribosylamino)-pyrimidine + H2O + H+ → 5-Amino-6-(5-phosphoribosylamino)uracil + Ammonium | cytosol | 3.5.4.26 | O5S_RS0110255 and O5S_RS0110255 | -
GTP diphosphokinase | ATP + GTP → AMP + Guanosine 3-diphosphate 5-triphosphate + H+ | cytosol | 2.7.6.5 | O5S_RS0103855 or (O5S_RS0103080 or O5S_RS0110095 or WP_016930847.1 or WP_011274895.1 or yjbM [WP_011276222.1]) | -
5-Nucleotidase (dTMP) | H2O + NMN → phosphate + N-Ribosylnicotinamide | cytosol | 3.1.3.35, 3.1.3.5, 3.1.3.89 | O5S_RS0110225 | -

Genes: 1134914.3.2029_2_5.peg, 1134914.3.2031_6.peg, O5S_RS0110255, O5S_RS0108810, 1134914.3.339_19_17.peg, O5S_RS0103855, O5S_RS0103080, O5S_RS0110095, WP_016930847.1, WP_011274895.1, yjbM, O5S_RS0110225, 1134914.3.2032_8.peg, 1134914.3.2030_10.peg